A KEGG organism pathway
Organism: Weissella koreensis (Prokaryotes > Bacteria > Bacilli > Weissella)
Genes are placed on KEGG's reference pathway by orthology. The organism may not use every step.

Genes:
WKK_05410: D-alanyl-D-alanine dipeptidase [K08641; EC 3.4.13.22]
ddl (WKK_04530): D-alanyl-alanine synthetase A [K01921; EC 6.3.2.4]
WKK_02385: alanine racemase [K01775; EC 5.1.1.1]
WKK_02260: UDP-N-acetylmuramoyl-tripeptide--D-alanyl-D-alanine ligase [K01929; EC 6.3.2.10]
mraY (WKK_01240): phospho-N-acetylmuramoyl-pentapeptide-transferase [K01000; EC 2.7.8.13]
murG (WKK_01230): undecaprenyldiphospho-muramoylpentapeptide beta-N-acetylglucosaminyltransferase [K02563; EC 2.4.1.227]
WKK_00495: D-alanyl-D-alanine carboxypeptidase [K07260; EC 3.4.17.14]

Name of this pathway: Vancomycin resistance - Weissella koreensis
KEGG pathway wko01502
Class: Human Diseases > Drug resistance: antimicrobial
